Path2Models BMID000000141866: Amino sugar and nucleotide sugar metabolism
Organism: Pyrobaculum sp. 1860
16 reactions and 13 genes.
The model assigns no subsystems; reactions are grouped by the KEGG pathway of their KEGG reaction, so a group may be only a fragment of its pathway. Arrows are two-way because the pipeline did not curate directions.

1. UDP-glucose 4-epimerase (MNXR55998_i), EC 5.1.3.2
   UDP-D-glucose(2-) ⇌ UDP-alpha-D-galactose  (intracellular)
   Genes: P186_RS00835 [P186_0182] or P186_RS09405 [P186_2018] or P186_RS09535 [P186_2051]

2. UDP-glucose:alpha-D-galactose-1-phosphate uridylyltransferase (MNXR56013_i), EC 2.7.7.12
   alpha-D-galactose 1-phosphate(2-) + UDP-D-glucose(2-) ⇌ alpha-D-glucose 1-phosphate(2-) + UDP-alpha-D-galactose  (intracellular)
   Genes: galT [P186_2582]

3. UTP:alpha-D-galactose-1-phosphate uridylyltransferase (MNXR55540_i), EC 2.7.7.10
   H(+) + diphosphate(3-) + UDP-alpha-D-galactose ⇌ H(+) + UTP (3-) + alpha-D-galactose 1-phosphate(2-)  (intracellular)
   Genes: galT [P186_2582]

4. ATP:D-galactose 1-phosphotransferase (MNXR32659_i), EC 2.7.1.6
   H(+) + alpha-D-galactose 1-phosphate(2-) + ADP ⇌ ATP + D-galactopyranose  (intracellular)
   Genes: P186_RS12080 [P186_2581]

5. UDP-N-acetyl-D-glucosamine 2-epimerase (MNXR55977_i), EC 3.2.1.-, 3.2.1.183, 5.1.3.14
   H2O + UDP-N-acetyl-alpha-D-glucosamine(2-) ⇌ H(+) + UDP + N-acetyl-alpha-D-mannosamine  (intracellular)
   Genes: wecB [P186_2004]

6. UDP-N-acetyl-D-glucosamine 2-epimerase (MNXR55976_i), EC 5.1.3.14
   UDP-N-acetyl-alpha-D-glucosamine(2-) ⇌ UDP-N-acetyl-alpha-D-mannosamine  (intracellular)
   Genes: wecB [P186_2004]

7. UDP-N-acetyl-D-mannosamine:NAD+ 1-oxidoreductase (MNXR55975_i), EC 1.1.1.336
   H2O + 2 NAD(+) + UDP-N-acetyl-alpha-D-mannosamine ⇌ 3 H(+) + 2 NADH(2-) + UDP-N-acetyl-alpha-D-mannosaminouronate  (intracellular)
   Genes: P186_RS09330 [P186_2001]

8. alpha-D-Glucose 6-phosphate ketol-isomerase (MNXR35757_i), EC 5.3.1.9
   beta-D-fructofuranose 6-phosphate(2-) ⇌ alpha-D-glucose 6-phosphate(2-)  (intracellular)
   Genes: P186_RS13475 [P186_2875]

9. ATP:alpha-D-glucose 6-phosphotransferase (MNXR14890_i), EC 2.7.1.1, 2.7.1.2
   H(+) + alpha-D-glucose 6-phosphate(2-) + ADP ⇌ ATP + alpha-D-glucose  (intracellular)
   Genes: P186_RS02850 [P186_0611]

10. Polyphosphate:D-glucose 6-phosphotransferase (MNXR14977_i), EC 2.7.1.63
   an oligophosphate + alpha-D-glucose ⇌ an oligophosphate + alpha-D-glucose 6-phosphate(2-)  (intracellular)
   Genes: P186_RS02850 [P186_0611]

11. D-mannose-6-phosphate aldose-ketose-isomerase (MNXR35641_i), EC 5.3.1.8
   beta-D-fructofuranose 6-phosphate(2-) ⇌ D-mannopyranose 6-phosphate(2-)  (intracellular)
   Genes: P186_RS13475 [P186_2875]

12. D-mannose 6-phosphate 1,6-phosphomutase (MNXR4351_i), EC 5.4.2.8
   alpha-D-mannose 1-phosphate(2-) ⇌ D-mannopyranose 6-phosphate(2-)  (intracellular)
   Genes: P186_RS10525 [P186_2254]

13. GTP:alpha-D-mannose-1-phosphate guanylyltransferase (MNXR3412_i), EC 2.7.7.13
   H(+) + GTP + alpha-D-mannose 1-phosphate(2-) ⇌ diphosphate(3-) + GDP-alpha-D-mannose  (intracellular)
   Genes: P186_RS03205 [P186_0685]

14. GDP:D-mannose-1-phosphate guanylyltransferase (MNXR55693_i), EC 2.7.7.22
   H(+) + GDP-alpha-D-mannose + phosphate ⇌ H(+) + GDP(2-) + alpha-D-mannose 1-phosphate(2-)  (intracellular)
   Genes: P186_RS03205 [P186_0685]

15. L-glutamine:D-fructose-6-phosphate isomerase (deaminating) (MNXR37162_i), EC 2.6.1.16
   L-glutamine zwitterion + beta-D-fructofuranose 6-phosphate(2-) ⇌ 2-ammonio-2-deoxy-D-glucopyranose 6-phosphate(1-) + L-glutamate  (intracellular)
   Genes: glmS [P186_1490] or cobB [P186_0659] or cobB [P186_1569]

16. D-glucosamine-6-phosphate aminohydrolase (ketol isomerizing) (MNXR37125_i), EC 3.5.99.6
   H2O + 2-ammonio-2-deoxy-D-glucopyranose 6-phosphate(1-) ⇌ NH4(+) + beta-D-fructofuranose 6-phosphate(2-)  (intracellular)
   Genes: cobB [P186_0659] or cobB [P186_1569] or glmS [P186_1490]

Genes: P186_RS13475, P186_RS02850, P186_RS10525, P186_RS03205, P186_RS00835, P186_RS09405, P186_RS09535, galT, P186_RS12080, glmS, cobB, wecB, P186_RS09330